Transport in Nakamurella multipartita DSM 44233
Subsystem of EMBL GEMs Nakamurella multipartita DSM 44233, a genome-scale metabolic model of Nakamurella multipartita DSM 44233. It holds 81 reactions and 69 genes.
The model file names no subsystems; reactions are grouped by the subsystem or pathway that their identifiers have in BiGG, VMH, KEGG or MetaCyc, so a group may be only a fragment of its pathway.

- H+ [extracellular space] + 2 Hydroxymethyl phenol [extracellular space] <=> H+ [cytosol] + 2 Hydroxymethyl phenol [cytosol]. 2  hydroxymethyl phenol transport inout via proton symport, no gene assigned.
- H+ [extracellular space] + 2-Phosphoglycolate [extracellular space] <=> 2-Phosphoglycolate [cytosol] + H+ [cytosol]. 2 Phosphoglycolate transport inout via proton symport, no gene assigned.
- L Arabinitol [extracellular space] <=> L Arabinitol [cytosol]. L arabinitol transport via passive diffusion, no gene assigned.
- Phosphoenolpyruvate [cytosol] + N-Acetyl-D-glucosamine [extracellular space] => N-Acetyl-D-glucosamine 6-phosphate [cytosol] + Pyruvate [cytosol]. N-Acetyl-D-glucosamine transport via PEP:Pyr PTS, encoded by WP_015746213.1.
- Acetyl-cystine-bimane [cytosol] <=> Acetyl-cystine-bimane [extracellular space]. ACYSBMNt, no gene assigned.
- L-Arabinose [extracellular space] + H+ [extracellular space] <=> L-Arabinose [cytosol] + H+ [cytosol]. L-arabinose transport via proton symport, encoded by WP_015749879.1 or WP_015749946.1.
- Phosphoenolpyruvate [cytosol] + Arbutin [extracellular space] => Arbutin 6-phosphate [cytosol] + Pyruvate [cytosol]. Arbutin transport via PEPPyr PTS, no gene assigned.
- L-Asparagine [extracellular space] + H+ [extracellular space] <=> L-Asparagine [cytosol] + H+ [cytosol]. L asparagine reversible transport via proton symport, encoded by WP_015746612.1.
- Beta-Alanine [extracellular space] + H+ [extracellular space] => Beta-Alanine [cytosol] + H+ [cytosol]. Beta Alanine transport in via proton symport, encoded by WP_012814031.1.
- Bimane [cytosol] <=> Bimane [extracellular space]. BMNt, no gene assigned.
- H+ [extracellular space] + R R 2 3 Butanediol [extracellular space] => H+ [cytosol] + R R 2 3 Butanediol [cytosol]. Butanediol transport inout via proton symport, no gene assigned.
- ATP [cytosol] + Cadmium [cytosol] + H2O [cytosol] => ADP [cytosol] + H+ [cytosol] + Phosphate [cytosol] + Cadmium [extracellular space]. Cadmium transport out via ABC system (EC 3.6.3.46), encoded by WP_015748977.1.
- Phosphoenolpyruvate [cytosol] + Cellobiose [extracellular space] => Pyruvate [periplasm] + 6pgg c [cytosol]. Cellobiose transport via PEP:Pyr PTS, no gene assigned.
- ATP [cytosol] + H2O [cytosol] + Choline [extracellular space] => ADP [cytosol] + Choline [cytosol] + H+ [cytosol] + Phosphate [cytosol]. Choline transport via ABC system, encoded by WP_015746711.1 and WP_015746712.1 and WP_015746713.1 and WP_015746714.1.
- Citrate [extracellular space] + H+ [extracellular space] + Mn2+ [extracellular space] => Citrate [cytosol] + H+ [cytosol] + Mn2+ [cytosol]. Citrate transport in via Mn complex, no gene assigned.
- Co2+ [cytosol] <=> Co2+ [extracellular space]. Cobalt (Co+2) transport via diffusion (extracellular to cytoplasm), encoded by WP_015747433.1.
- ATP [cytosol] + H2O [cytosol] + L-Carnitine [extracellular space] => ADP [cytosol] + L-Carnitine [cytosol] + H+ [cytosol] + Phosphate [cytosol]. L-carnitine transport via ABC system, encoded by WP_015746711.1 and WP_015746712.1 and WP_015746713.1 and WP_015746714.1.
- Cytidine [extracellular space] + H+ [extracellular space] => Cytidine [cytosol] + H+ [cytosol]. Cytidine transport in via proton symport, no gene assigned.
- H+ [extracellular space] + Diacetyl [cytosol] => H+ [cytosol] + Diacetyl [extracellular space]. Diacetyl transport out via proton antiport, no gene assigned.
- D-Alanine [extracellular space] + H+ [extracellular space] <=> D-Alanine [cytosol] + H+ [cytosol]. D-alanine transport via proton symport, encoded by WP_015745744.1.
- H+ [extracellular space] + Dextrin [extracellular space] => H+ [cytosol] + Dextrin [cytosol]. Dextrin transport in via proton symport, no gene assigned.
- H+ [extracellular space] + D-Serine [extracellular space] <=> H+ [cytosol] + D-Serine [cytosol]. D-serine transport via proton symport, encoded by WP_015745744.1.
- Ethanolamine [extracellular space] + H+ [extracellular space] => Ethanolamine [cytosol] + H+ [cytosol]. Ethanolamine transport inout via proton symport, encoded by WP_015749928.1.
- ATP [cytosol] + H2O [cytosol] + Fe2+ [extracellular space] => ADP [cytosol] + Fe2+ [cytosol] + H+ [cytosol] + Phosphate [cytosol]. Iron (II) transport via ABC system, encoded by WP_015746810.1 or (WP_015748113.1 and WP_041368478.1) or (WP_015746957.1 and WP_015746958.1 and WP_015746959.1).
- ATP [cytosol] + H2O [cytosol] + Fe3+ [extracellular space] => ADP [cytosol] + Fe3+ [cytosol] + H+ [cytosol] + Phosphate [cytosol]. Iron (III) transport via ABC system (EC 3.6.3.30), encoded by WP_015748113.1 and WP_041368478.1.
- Fe3+ [extracellular space] => Fe3+ [cytosol]. Ferric iron uptake, plasma membrane, encoded by WP_015749994.1 and WP_015749995.1 and WP_015749996.1.
- H+ [extracellular space] + Folate [extracellular space] <=> H+ [cytosol] + Folate [cytosol]. Folate transport via proton simport, no gene assigned.
- Phosphoenolpyruvate [cytosol] + D-Fructose [extracellular space] => D-Fructose 1-phosphate [cytosol] + Pyruvate [cytosol]. D-fructose transport via PEP:Pyr PTS, encoded by WP_041368734.1 or WP_052307898.1 or (WP_012814214.1 and WP_052307898.1).
- D-Fructose [periplasm] + H+ [periplasm] => D-Fructose [cytosol] + H+ [cytosol]. D-fructose transport in via proton symport (periplasm), encoded by WP_015746129.1.
- Fumarate [extracellular space] + H+ [extracellular space] <=> Fumarate [cytosol] + H+ [cytosol]. Fumarate reversible transport via symport, encoded by WP_015746318.1 or WP_015746472.1.
- D-Galactose [extracellular space] + H+ [extracellular space] => D-Galactose [cytosol] + H+ [cytosol]. D galactose transport in via proton symport, encoded by WP_015749879.1 or WP_015749946.1.
- Phosphoenolpyruvate [cytosol] + Galactitol [extracellular space] => Galactitol 1-phosphate [cytosol] + Pyruvate [cytosol]. Galactitol transport via PEP:Pyr PTS, no gene assigned.
- ATP [cytosol] + H2O [cytosol] + L-Glutamine [extracellular space] => ADP [cytosol] + L-Glutamine [cytosol] + H+ [cytosol] + Phosphate [cytosol]. L-glutamine transport via ABC system (EC 3.6.3.21), encoded by WP_015749106.1 and WP_041369187.1 and WP_052308224.1.
- ATP [cytosol] + H2O [cytosol] + Beta-1,3/1,4-glucan (Barley, n=6, Glc beta1->3,4 Glc) [extracellular space] => ADP [cytosol] + H+ [cytosol] + Phosphate [cytosol] + Beta-1,3/1,4-glucan (Barley, n=6, Glc beta1->3,4 Glc) [cytosol]. Glucan transport via ATP transporter, no gene assigned.
- ATP [cytosol] + H2O [cytosol] + Beta-1,3/1,4-glucan (Barley, n=4, Glc beta1->3,4 Glc) [extracellular space] => ADP [cytosol] + H+ [cytosol] + Phosphate [cytosol] + Beta-1,3/1,4-glucan (Barley, n=4, Glc beta1->3,4 Glc) [cytosol]. Glucan transport via ATP transporter, no gene assigned.
- ATP [cytosol] + H2O [cytosol] + Glycine betaine [extracellular space] => ADP [cytosol] + Glycine betaine [cytosol] + H+ [cytosol] + Phosphate [cytosol]. Glycine betaine transport via ABC system, encoded by WP_015746711.1 and WP_015746712.1 and WP_015746713.1 and WP_015746714.1.
- Glycine betaine [extracellular space] + H+ [extracellular space] <=> Glycine betaine [cytosol] + H+ [cytosol]. Glycine betaine transport via proton symport, reversible, no gene assigned.
- Glycerol [extracellular space] => Glycerol [cytosol]. Glycerol transport via uniport (facilitated diffusion), encoded by WP_015750370.1.
- H+ [periplasm] + Hexadecanoate (n-C16:0) [periplasm] => H+ [cytosol] + Hexadecanoate (n-C16:0) [cytosol]. Hexadecanoate transport via proton symport, encoded by WP_015748475.1.
- ATP [cytosol] + H2O [cytosol] + Hexanesulfonate [extracellular space] => ADP [cytosol] + H+ [cytosol] + Phosphate [cytosol] + Hexanesulfonate [cytosol]. Hexanesulfonate transport via ABC system, no gene assigned.
- Hg2+ [extracellular space] <=> Hg2+ [cytosol]. Mercury transport, encoded by WP_015747034.1.
- H+ [extracellular space] + L-Histidine [extracellular space] <=> H+ [cytosol] + L-Histidine [cytosol]. L histidine reversible transport via proton symport, encoded by WP_015750449.1.
- H+ [extracellular space] + Hydroquinone [extracellular space] <=> H+ [cytosol] + Hydroquinone [cytosol]. Hydroquinone transport inout via proton symport, no gene assigned.
- ATP [cytosol] + H2O [cytosol] + Lactose [extracellular space] => ADP [cytosol] + H+ [cytosol] + Lactose [cytosol] + Phosphate [cytosol]. Lactose transport via ABC system (import), encoded by WP_012814093.1 and WP_015745849.1 and WP_015747065.1.
- ATP [cytosol] + H2O [cytosol] + Laminaribiose [extracellular space] => ADP [cytosol] + H+ [cytosol] + Phosphate [cytosol] + Laminaribiose [cytosol]. Laminoribiose transport via ABC-transporter, no gene assigned.
- L-Lysine [cytosol] + H+ [extracellular space] => H+ [cytosol] + L-Lysine [extracellular space]. L lysine transport out via proton antiport reversible, encoded by WP_015748298.1.
- H+ [extracellular space] + L-Malate [extracellular space] <=> H+ [cytosol] + L-Malate [cytosol]. L malate reversible transport via proton symport, encoded by WP_015746318.1 or WP_015746472.1.
- H+ [periplasm] + L-Malate [periplasm] <=> H+ [cytosol] + L-Malate [cytosol]. Malate transport via diffusion (periplasm to cytosol), no gene assigned.
- ATP [cytosol] + H2O [cytosol] + Maltoheptaose [extracellular space] => ADP [cytosol] + H+ [cytosol] + Maltoheptaose [cytosol] + Phosphate [cytosol]. MALTHPabc, no gene assigned.
- ATP [cytosol] + H2O [cytosol] + L-Methionine [extracellular space] => ADP [cytosol] + H+ [cytosol] + L-Methionine [cytosol] + Phosphate [cytosol]. L-methionine transport via ABC system, encoded by WP_015749446.1 and WP_015749447.1 and WP_015749448.1.
- Magnesium [extracellular space] => Magnesium [cytosol]. Magnesium transport in/out via permease (no H+), encoded by WP_015746974.1 or WP_015747433.1 or WP_015750121.1.
- Phosphoenolpyruvate [cytosol] + D-Mannitol [extracellular space] => D-Mannitol 1-phosphate [cytosol] + Pyruvate [cytosol]. Mannitol transport via PEP:Pyr PTS, no gene assigned.
- Sodium [cytosol] + 2 H+ [extracellular space] => 2 H+ [cytosol] + Sodium [extracellular space]. Sodium proton antiporter (H:NA is 2), encoded by WP_015746950.1.
- ATP [cytosol] + H2O [cytosol] + Nickel [extracellular space] => ADP [cytosol] + H+ [cytosol] + Nickel [cytosol] + Phosphate [cytosol]. Nickel transport via ABC system (EC 3.6.3.24), no gene assigned.
- Nitrite [cytosol] + Nitrate [extracellular space] => Nitrate [cytosol] + Nitrite [extracellular space]. Nitrate transport in via nitrite antiport, encoded by WP_015746225.1.
- H+ [periplasm] + Undecaprenyl diphosphate galactose-rhamnose-mannose-abequose-acetyl [cytosol] => H+ [cytosol] + Undecaprenyl diphosphate galactose-rhamnose-mannose-abequose-acetyl [periplasm]. O-antigen unit (O5) translocase, no gene assigned.
- Undecaprenyl diphosphate galactose-rhamnose-mannose-abequose-acetyl [periplasm] => Undecaprenyl diphosphate galactose-rhamnose-mannose-abequose-acetyl [extracellular space]. O-antigen unit (O5) translocase, no gene assigned.
- Phthiocerol dimycocerosate A (Mtb) [cytosol] => Phthiocerol dimycocerosate A (Mtb) [extracellular space]. Pdima translocase, no gene assigned.
- ATP [cytosol] + H2O [cytosol] + Phosphate [extracellular space] => ADP [cytosol] + H+ [cytosol] + 2 Phosphate [cytosol]. Phosphate transport via ABC system (EC 3.6.3.27), encoded by WP_015750059.1.
- ATP [cytosol] + H2O [cytosol] + L-Proline [extracellular space] => ADP [cytosol] + H+ [cytosol] + Phosphate [cytosol] + L-Proline [cytosol]. L-proline transport via ABC system, encoded by WP_015746711.1 and WP_015746712.1 and WP_015746713.1 and WP_015746714.1.
- H+ [extracellular space] + Raffinose [extracellular space] => H+ [cytosol] + Raffinose [cytosol]. Raffinose transport in via proton symport, no gene assigned.
- ATP [cytosol] + H2O [cytosol] + D-Ribose [extracellular space] => ADP [cytosol] + H+ [cytosol] + Phosphate [cytosol] + D-Ribose [cytosol]. D-ribose transport via ABC system (EC 3.6.3.17), encoded by WP_015746836.1 and WP_015746837.1 and WP_086008592.1.
- H+ [extracellular space] + Shikimate [extracellular space] <=> H+ [cytosol] + Shikimate [cytosol]. SKMt2, encoded by WP_015749889.1.
- H+ [extracellular space] + Sulfate [extracellular space] => H+ [cytosol] + Sulfate [cytosol]. Sulfate transport in via proton symport, encoded by WP_086008621.1.
- Phosphoenolpyruvate [cytosol] + Sucrose [extracellular space] => Pyruvate [cytosol] + Sucrose 6-phosphate [cytosol]. Sucrose transport via PEP:Pyr PTS, encoded by WP_015746213.1.
- ATP [cytosol] + H2O [cytosol] + Sulfate [extracellular space] => ADP [cytosol] + H+ [cytosol] + Phosphate [cytosol] + Sulfate [cytosol]. Sulfate transport via ABC system (EC 3.6.3.25), encoded by WP_015747711.1.
- ATP [cytosol] + H2O [cytosol] + Thiosulfate [extracellular space] => ADP [cytosol] + H+ [cytosol] + Phosphate [cytosol] + Thiosulfate [cytosol]. Thiosulfate transport via ABC system (EC 3.6.3.25), encoded by WP_015747711.1.
- H+ [extracellular space] + Uracil [extracellular space] => H+ [cytosol] + Uracil [cytosol]. Uracil transport in via proton symport, encoded by WP_012814130.1.
- H+ [extracellular space] + Urate [extracellular space] <=> H+ [cytosol] + Urate [cytosol]. Urate permease, encoded by WP_012814154.1 or WP_012814166.1.
- H+ [extracellular space] + Xanthine [extracellular space] => H+ [cytosol] + Xanthine [cytosol]. Xanthine transport in via proton symport, encoded by WP_012814166.1.
- ATP [cytosol] + H2O [cytosol] + Xylotriose [extracellular space] => ADP [cytosol] + H+ [cytosol] + Phosphate [cytosol] + Xylotriose [cytosol]. Xylotriose ABC transport, no gene assigned.
- ATP [cytosol] + H2O [cytosol] + D-Xylose [extracellular space] => ADP [cytosol] + H+ [cytosol] + Phosphate [cytosol] + D-Xylose [cytosol]. D-xylose transport via ABC system, encoded by (WP_015746837.1 and WP_015747377.1 and WP_015749089.1) or (WP_015746837.1 and WP_015750410.1 and WP_015750412.1).
- ATP [cytosol] + H2O [cytosol] + Xylobiose [extracellular space] => ADP [cytosol] + H+ [cytosol] + Phosphate [cytosol] + Xylobiose [cytosol]. Xylobiose ABC transport, no gene assigned.
- H+ [extracellular space] + D-Xylose [extracellular space] => H+ [cytosol] + D-Xylose [cytosol]. D-xylose transport in via proton symport, encoded by WP_015749879.1 or WP_015749946.1.
- ATP [cytosol] + H2O [cytosol] + Zinc [extracellular space] => ADP [cytosol] + H+ [cytosol] + Phosphate [cytosol] + Zinc [cytosol]. Zinc transport via ABC system (EC 3.6.3.5), no gene assigned.
- ATP [cytosol] + Calcium [cytosol] + H2O [cytosol] => ADP [cytosol] + H+ [cytosol] + Phosphate [cytosol] + Calcium [extracellular space]. Calcium efflux  via ABC system (EC 3.6.3, 3.6.3.8), encoded by WP_015749235.1.
- Calcium [extracellular space] + Citrate [extracellular space] + H+ [extracellular space] => Calcium [cytosol] + Citrate [cytosol] + H+ [cytosol]. Citrate transport in via Ca complex, encoded by WP_015746359.1.
- ATP [cytosol] + H2O [cytosol] + Cu2+ [extracellular space] => ADP [cytosol] + Cu2+ [cytosol] + H+ [cytosol] + Phosphate [cytosol]. Copper transport via ABC system (EC 3.6.3.4), encoded by WP_015747035.1.
- ATP [cytosol] + Cu2+ [cytosol] + H2O [cytosol] => ADP [cytosol] + H+ [cytosol] + Phosphate [cytosol] + Cu2+ [extracellular space]. Copper export via ATPase (EC 3.6.3.4), encoded by WP_015746389.1 or WP_015747035.1 or WP_015747036.1.
- ATP [cytosol] + H2O [cytosol] + Potassium [extracellular space] => ADP [cytosol] + H+ [cytosol] + Potassium [cytosol] + Phosphate [cytosol]. Potassium ABC transporter (EC 3.6.3.12), encoded by WP_015750111.1 and WP_015750112.1 and WP_041371576.1.
- Potassium [cytosol] + Sodium [extracellular space] => Sodium [cytosol] + Potassium [extracellular space]. NAKtr, encoded by WP_015747880.1.

Genes: WP_015746213.1, WP_015749879.1, WP_015749946.1, WP_015746612.1, WP_012814031.1, WP_015749235.1, WP_015748977.1, WP_015746711.1, WP_015746712.1, WP_015746713.1, WP_015746714.1, WP_015746359.1, WP_015747433.1, WP_015747035.1, WP_015746389.1, WP_015747036.1, WP_015745744.1, WP_015749928.1, WP_015746810.1, WP_015748113.1, WP_041368478.1, WP_015746957.1, WP_015746958.1, WP_015746959.1, WP_015749994.1, WP_015749995.1, WP_015749996.1, WP_041368734.1, WP_052307898.1, WP_012814214.1, WP_015746129.1, WP_015746318.1, WP_015746472.1, WP_015749106.1, WP_041369187.1, WP_052308224.1, WP_015750370.1, WP_015748475.1, WP_015747034.1, WP_015750449.1, WP_015750111.1, WP_015750112.1, WP_041371576.1, WP_012814093.1, WP_015745849.1, WP_015747065.1, WP_015748298.1, WP_015749446.1, WP_015749447.1, WP_015749448.1, WP_015746974.1, WP_015750121.1, WP_015747880.1, WP_015746950.1, WP_015746225.1, WP_015750059.1, WP_015746836.1, WP_015746837.1, WP_086008592.1, WP_015749889.1, WP_086008621.1, WP_015747711.1, WP_012814130.1, WP_012814154.1, WP_012814166.1, WP_015747377.1, WP_015749089.1, WP_015750410.1, WP_015750412.1